One subsystem of Gut microbiome atlas model msp_1069, a genome-scale metabolic model of unclassified Clostridiales 2 (metagenomic species pangenome msp_1069): 3 reactions.
The model file names no subsystems; reactions are grouped by the subsystem or pathway that their identifiers have in BiGG, VMH, KEGG or MetaCyc, so a group may be only a fragment of its pathway.

1. Ammonia:(acceptor) oxidoreductase, EC 1.7.1.10, 1.7.99.1
   NADH + 2 H+ + Hydroxylamine → H2O + NAD + NH3  (cytosol)

2. Ferrocytochrome-c:oxygen oxidoreductase, EC 1.7.2.1
   2 H+ + Nitrite + Cytochrome c2+ → H2O + Cytochrome c3+ + NO  (cytosol)

3. ammonia:ferricytochrome-c oxidoreductase, EC 1.7.2.2
   2 H2O + NH3 + 6 Cytochrome c3+ → 8 H+ + Nitrite + 6 Cytochrome c2+  (cytosol)

Subsystem: Nitrogen metabolism